Pathway: Other glycan degradation - Mesocricetus auratus (golden hamster)
KEGG pathway maua00511
Organism: Mesocricetus auratus (golden hamster) (Eukaryotes > Animals > Mammals > Rodents)
The steps and any description are KEGG's general ones. This genome's genes are matched to them by orthology.
Class: Metabolism > Glycan biosynthesis and metabolism

## Genes
- Neu1 (101828873): sialidase-1 [K01186; EC 3.2.1.18]
- Man2c1 (101844541): alpha-mannosidase 2C1 isoform X1 [K01191; EC 3.2.1.24]
- Manba (101825432): beta-mannosidase isoform X1 [K01192; EC 3.2.1.25]
- Gba1 (101834212): lysosomal acid glucosylceramidase [K01201; EC 3.2.1.45]
- Fuca1 (101829154): tissue alpha-L-fucosidase isoform X1 [K01206; EC 3.2.1.51]
- Fuca2 (101840509): plasma alpha-L-fucosidase [K01206; EC 3.2.1.51]
- Engase (101825211): cytosolic endo-beta-N-acetylglucosaminidase isoform X1 [K01227; EC 3.2.1.96]
- Aga (101832960): N(4)-(beta-N-acetylglucosaminyl)-L-asparaginase isoform X1 [K01444; EC 3.5.1.26]
- Glb1 (101834903): beta-galactosidase isoform X1 [K12309; EC 3.2.1.23]
- Man2b1 (110339551): lysosomal alpha-mannosidase isoform X1 [K12311; EC 3.2.1.24]
- 110339630: lysosomal alpha-mannosidase-like [K12311; EC 3.2.1.24]
- Man2b2 (101837778): epididymis-specific alpha-mannosidase [K12312; EC 3.2.1.24]
- Neu3 (101822579): sialidase-3 isoform X2 [K12357; EC 3.2.1.18]
- Neu2 (101830995): sialidase-2 [K12357; EC 3.2.1.18]
- Neu4 (101831328): sialidase-4 isoform X1 [K12357; EC 3.2.1.18]
- Hexa (101834712): beta-hexosaminidase subunit alpha isoform X2 [K12373; EC 3.2.1.52]
- Hexb (101842400): beta-hexosaminidase subunit beta [K12373; EC 3.2.1.52]
- Hexd (101832014): hexosaminidase D isoform X1 [K14459; EC 3.2.1.52]
- Gba2 (101831335): non-lysosomal glucosylceramidase [K17108; EC 3.2.1.45]
